# MELO3C005072 targets

Organism: Cucumis melo
Source: PlantRegMap
Method: promoter scan with the factor's binding motif, no further support

Genes with the motif in their promoter (443):
MELO3C000137, MELO3C000168, MELO3C000240, MELO3C000395, MELO3C000605, MELO3C000667, MELO3C001951, MELO3C001972, MELO3C001992, MELO3C002004, MELO3C002084, MELO3C002154, MELO3C002271, MELO3C002313, MELO3C002396, MELO3C002470, MELO3C002552, MELO3C002654, MELO3C002843, MELO3C002848, MELO3C002862, MELO3C003061, MELO3C003162, MELO3C003190, MELO3C003208,
MELO3C003227, MELO3C003261, MELO3C003295, MELO3C003360, MELO3C003409, MELO3C003435, MELO3C003441, MELO3C003444, MELO3C003546, MELO3C003561, MELO3C003623, MELO3C003647, MELO3C003652, MELO3C003701, MELO3C003709, MELO3C003710, MELO3C003783, MELO3C003784, MELO3C003811, MELO3C003828, MELO3C003847, MELO3C003878, MELO3C003883, MELO3C003888, MELO3C003964,
MELO3C004032, MELO3C004116, MELO3C004125, MELO3C004219, MELO3C004379, MELO3C004515, MELO3C004555, MELO3C004593, MELO3C004681, MELO3C004686, MELO3C004695, MELO3C004871, MELO3C004933, MELO3C004954, MELO3C005006, MELO3C005416, MELO3C005498, MELO3C005516, MELO3C005531, MELO3C005541, MELO3C005600, MELO3C005640, MELO3C005688, MELO3C005752, MELO3C005759,
MELO3C005784, MELO3C005987, MELO3C006001, MELO3C006032, MELO3C006088, MELO3C006182, MELO3C006229, MELO3C006353, MELO3C006370, MELO3C006430, MELO3C006435, MELO3C006503, MELO3C006539, MELO3C006615, MELO3C006638, MELO3C006679, MELO3C006712, MELO3C006757, MELO3C006766, MELO3C006887, MELO3C007057, MELO3C007062, MELO3C007065, MELO3C007100, MELO3C007103,
MELO3C007197, MELO3C007209, MELO3C007233, MELO3C007294, MELO3C007316, MELO3C007328, MELO3C007329, MELO3C007376, MELO3C007407, MELO3C007507, MELO3C007573, MELO3C007616, MELO3C007653, MELO3C007719, MELO3C007769, MELO3C007778, MELO3C007788, MELO3C007820, MELO3C007836, MELO3C007853, MELO3C007942, MELO3C008060, MELO3C008283, MELO3C008313, MELO3C008422,
MELO3C008451, MELO3C008475, MELO3C008573, MELO3C008600, MELO3C008673, MELO3C008728, MELO3C008731, MELO3C008798, MELO3C008812, MELO3C008985, MELO3C009092, MELO3C009230, MELO3C009237, MELO3C009245, MELO3C009498, MELO3C009550, MELO3C009564, MELO3C009621, MELO3C009724, MELO3C009865, MELO3C009945, MELO3C009952, MELO3C009997, MELO3C010090, MELO3C010095,
MELO3C010097, MELO3C010112, MELO3C010135, MELO3C010219, MELO3C010378, MELO3C010496, MELO3C010521, MELO3C010527, MELO3C010577, MELO3C010645, MELO3C010700, MELO3C010730, MELO3C010793, MELO3C010916, MELO3C011033, MELO3C011067, MELO3C011111, MELO3C011177, MELO3C011366, MELO3C011491, MELO3C011571, MELO3C011577, MELO3C011629, MELO3C011631, MELO3C011708,
MELO3C011740, MELO3C011812, MELO3C011848, MELO3C011864, MELO3C011888, MELO3C011940, MELO3C011993, MELO3C012016, MELO3C012062, MELO3C012066, MELO3C012112, MELO3C012163, MELO3C012203, MELO3C012248, MELO3C012254, MELO3C012649, MELO3C012712, MELO3C012736, MELO3C012759, MELO3C012904, MELO3C012941, MELO3C013063, MELO3C013231, MELO3C013292, MELO3C013306,
MELO3C013335, MELO3C013383, MELO3C013412, MELO3C013538, MELO3C013738, MELO3C013801, MELO3C013825, MELO3C013843, MELO3C013863, MELO3C013906, MELO3C014046, MELO3C014058, MELO3C014096, MELO3C014100, MELO3C014118, MELO3C014152, MELO3C014211, MELO3C014391, MELO3C014400, MELO3C014441, MELO3C014451, MELO3C014529, MELO3C014727, MELO3C014759, MELO3C014818,
MELO3C014928, MELO3C014968, MELO3C015216, MELO3C015299, MELO3C015306, MELO3C015496, MELO3C015508, MELO3C015558, MELO3C015571, MELO3C015658, MELO3C015727, MELO3C015739, MELO3C015809, MELO3C015833, MELO3C015866, MELO3C015872, MELO3C015895, MELO3C015898, MELO3C015931, MELO3C016023, MELO3C016055, MELO3C016064, MELO3C016139, MELO3C016142, MELO3C016163,
MELO3C016190, MELO3C016214, MELO3C016366, MELO3C016401, MELO3C016577, MELO3C016637, MELO3C016642, MELO3C016680, MELO3C016691, MELO3C016739, MELO3C016763, MELO3C016768, MELO3C016849, MELO3C016860, MELO3C016917, MELO3C016922, MELO3C016948, MELO3C016987, MELO3C016991, MELO3C017155, MELO3C017182, MELO3C017280, MELO3C017298, MELO3C017476, MELO3C017547,
MELO3C017623, MELO3C017700, MELO3C018003, MELO3C018004, MELO3C018121, MELO3C018122, MELO3C018148, MELO3C018150, MELO3C018239, MELO3C018270, MELO3C018332, MELO3C018419, MELO3C018455, MELO3C018503, MELO3C018572, MELO3C018589, MELO3C018608, MELO3C018674, MELO3C018718, MELO3C018749, MELO3C018783, MELO3C018793, MELO3C018892, MELO3C018914, MELO3C018937,
MELO3C019056, MELO3C019177, MELO3C019199, MELO3C019269, MELO3C019320, MELO3C019345, MELO3C019416, MELO3C019506, MELO3C019655, MELO3C019677, MELO3C019682, MELO3C019761, MELO3C019872, MELO3C019977, MELO3C020011, MELO3C020090, MELO3C020109, MELO3C020118, MELO3C020128, MELO3C020129, MELO3C020138, MELO3C020406, MELO3C020415, MELO3C020518, MELO3C020895,
MELO3C020966, MELO3C021001, MELO3C021004, MELO3C021009, MELO3C021091, MELO3C021406, MELO3C021453, MELO3C021497, MELO3C021553, MELO3C021629, MELO3C021637, MELO3C021710, MELO3C021737, MELO3C021768, MELO3C021788, MELO3C021806, MELO3C021811, MELO3C021812, MELO3C021822, MELO3C021824, MELO3C021896, MELO3C021923, MELO3C021938, MELO3C021951, MELO3C022059,
MELO3C022202, MELO3C022218, MELO3C022245, MELO3C022490, MELO3C022529, MELO3C022566, MELO3C022597, MELO3C022664, MELO3C022692, MELO3C022694, MELO3C022854, MELO3C022953, MELO3C023002, MELO3C023041, MELO3C023049, MELO3C023056, MELO3C023069, MELO3C023122, MELO3C023213, MELO3C023434, MELO3C023494, MELO3C023512, MELO3C023542, MELO3C023572, MELO3C023617,
MELO3C023618, MELO3C023847, MELO3C023905, MELO3C023914, MELO3C023918, MELO3C024038, MELO3C024067, MELO3C024228, MELO3C024259, MELO3C024337, MELO3C024471, MELO3C024499, MELO3C024713, MELO3C024767, MELO3C024904, MELO3C024963, MELO3C024978, MELO3C025066, MELO3C025113, MELO3C025329, MELO3C025351, MELO3C025396, MELO3C025517, MELO3C025520, MELO3C025521,
MELO3C025644, MELO3C025681, MELO3C025684, MELO3C025694, MELO3C025751, MELO3C025773, MELO3C025803, MELO3C025810, MELO3C025898, MELO3C025915, MELO3C025921, MELO3C026031, MELO3C026032, MELO3C026050, MELO3C026096, MELO3C026138, MELO3C026195, MELO3C026246, MELO3C026274, MELO3C026387, MELO3C026404, MELO3C026497, MELO3C026552, MELO3C026630, MELO3C026641,
MELO3C026656, MELO3C026680, MELO3C026732, MELO3C026859, MELO3C026961, MELO3C026970, MELO3C026990, MELO3C026991, MELO3C027028, MELO3C027034, MELO3C027073, MELO3C027087, MELO3C027185, MELO3C027260, MELO3C027272, MELO3C027296, MELO3C027376, MELO3C027416
